A KEGG organism pathway
Organism: Flavobacterium dauae (Prokaryotes > Bacteria > Bacteroidota > Flavobacterium)
Projected from a reference pathway through KEGG orthologs, so not all of it need apply to this organism.

Reaction sequence 1:
Step 1: D-Glucose 1-phosphate => dTDP-glucose. dTTP + D-Glucose 1-phosphate <=> Diphosphate + dTDP-glucose (R02328, EC 2.7.7.24). Catalysed by glucose-1-phosphate thymidylyltransferase: NU10_00790, rfbA (NU10_07250).
Step 2: dTDP-glucose => dTDP-4-oxo-6-deoxy-D-glucose. dTDP-glucose <=> dTDP-4-oxo-6-deoxy-D-glucose + H2O (R06513, EC 4.2.1.46). Catalysed by dTDP-glucose 4,6-dehydratase: rfbB (NU10_07260), NU10_12360.
Step 3: dTDP-4-oxo-6-deoxy-D-glucose <=> dTDP-4-dehydro-beta-L-rhamnose (R06514, EC 5.1.3.13). Catalysed by dTDP-4-dehydrorhamnose 3,5-epimerase: rfbC (NU10_07270).
Step 4: dTDP-4-dehydro-beta-L-rhamnose => dTDP-L-rhamnose. dTDP-L-rhamnose + NADP+ <=> dTDP-4-dehydro-beta-L-rhamnose + NADPH + H+ (R02777, EC 1.1.1.133). Catalysed by dTDP-4-dehydrorhamnose reductase: rfbD (NU10_07280).

Further reactions:
* D-Glucose 1-phosphate <=> D-Glucose 6-phosphate (R08639, EC 5.4.2.2). Catalysed by phosphoglucomutase: NU10_08280.

This pathway is Streptomycin biosynthesis - Flavobacterium dauae.
KEGG pathway fda00521
Class: Metabolism > Biosynthesis of other secondary metabolites

Streptomycin is an aminocyclitol-aminoglycoside antibiotic produced by Streptomyces griseus. Streptomycin consists of aminocyclitol (streptidine), 6-deoxyhexose (streptose), and N-methyl-L-glucosamine moieties, which are formed by independent biosynthetic pathways. All of the moieties are derived from D-glucose. The streptidine moiety is synthesized via myo-inositol, which is then oxidized at C-1 and transaminated to give scyllo-inosamine. After phosphorylation, the compound is transamidinated by arginine. The same procedure is repeated at the C-3 position. The streptose moiety is made from D-glucose via a dTDP-glucose pathway. The exact biosynthetic route for the N-methyl-L-glucosamine moiety is unknown, though the biosynthetic gene cluster have been proposed.

Modules complete in this genome:
* dTDP-L-Rha biosynthesis, Glc-1P => dTDP-L-Rha (M00793)
